One subsystem of KBase model GCF_000015765.1, a genome-scale metabolic model of Methanocorpusculum labreanum Z: 30 reactions and 16 genes.
The model file names no subsystems; reactions are grouped by the subsystem or pathway that their identifiers have in BiGG, VMH, KEGG or MetaCyc, so a group may be only a fragment of its pathway.

1. 5-aminolevulinate hydro-lyase (adding 5-aminolevulinate and cyclizing; porphobilinogen-forming), EC 4.2.1.24
   2 5-Aminolevulinate => 2 H2O + H+ + Porphobilinogen  (cytosol)
   Genes: hemB [MLAB_RS02760]

2. porphobilinogen:(4-[2-carboxyethyl]-3-[carboxymethyl]pyrrol-2-yl)methyltransferase (hydrolysing), EC 2.5.1.61, 4.3.1.8
   H2O + 4 Porphobilinogen => 4 NH3 + Hydroxymethylbilane  (cytosol)
   Genes: MLAB_RS02770

3. Hydroxymethylbilane hydro-lyase(cyclizing), EC 4.2.1.75
   Hydroxymethylbilane => H2O + UroporphyrinogenIII  (cytosol)

4. S-Adenosyl-L-methionine:uroporphyrin-III C-methyltransferase, EC 2.1.1.107
   2 S-Adenosyl-L-methionine + UroporphyrinogenIII => 2 S-Adenosyl-homocysteine + H+ + Precorrin 2  (cytosol)

5. cobalt-precorrin-4 methyltransferase, EC 2.1.1.133
   S-Adenosyl-L-methionine + Cobalt-precorrin 4 <=> S-Adenosyl-homocysteine + H+ + Cobalt-precorrin 5  (cytosol)
   Genes: cobM [MLAB_RS05705]

6. S-Adenosyl-L-methionine:precorrin-4 C20-methyltransferase, EC 2.1.1.130
   S-Adenosyl-L-methionine + Precorrin 2 <=> S-Adenosyl-homocysteine + H+ + Precorrin 3A  (cytosol)
   Genes: MLAB_RS05700

7. S-adenosyl-L-methionine:precorrin-4 C11 methyltransferase, EC 2.1.1.133
   S-Adenosyl-L-methionine + Precorrin 4 <=> S-Adenosyl-homocysteine + H+ + Precorrin 5  (cytosol)
   Genes: cobM [MLAB_RS05705]

8. S-Adenosyl-L-methionine:precorrin-3B C17-methyltransferase, EC 2.1.1.131
   S-Adenosyl-L-methionine + Precorrin 3B <=> S-Adenosyl-homocysteine + 2 H+ + Precorrin 4  (cytosol)
   Genes: cobJ [MLAB_RS05715]

9. precorrin-3B C17-methyltransferase, EC 2.1.1.131
   S-Adenosyl-L-methionine + Cobalt-precorrin 3 <=> S-Adenosyl-homocysteine + Cobalt-precorrin 4  (cytosol)
   Genes: cobJ [MLAB_RS05715]

10. S-Adenosyl-L-methionine:uroporphyrin-III C-methyltransferase, EC 1.3.1.76
   NAD + Precorrin 2 => NADH + 2 H+ + Sirohydrochlorin  (cytosol)

11. S-Adenosyl-L-methionine:uroporphyrin-III C-methyltransferase, EC 4.99.1.4
   Sirohydrochlorin + Fe2+ => 2 H+ + Siroheme  (cytosol)

12. Uroporphyrinogen-III carboxy-lyase, EC 4.1.1.37
   4 H+ + UroporphyrinogenIII => 4 CO2 + CoproporphyrinogenIII  (cytosol)

13. L-threonine-O-3-phosphate carboxy-lyase, EC 4.1.1.81
   H+ + L-Threonine phosphate => CO2 + (R)-1-Aminopropan-2-yl phosphate  (cytosol)
   Genes: MLAB_RS03900

14. adenosylcobyric acid:(R)-1-aminopropan-2-yl phosphate ligase, EC 6.3.1.10
   ATP + (R)-1-Aminopropan-2-yl phosphate + Adenosylcobyric acid <=> ADP + Phosphate + H+ + Adenosyl cobinamide phosphate  (cytosol)
   Genes: cbiB [MLAB_RS00310]

15. Adenosyl cobinamide phosphate guanyltransferase, EC 2.7.7.62
   GTP + Adenosyl cobinamide phosphate => PPi + H+ + Adenosylcobinamide-GDP  (cytosol)

16. Adenosylcobalamin 5'-phosphate synthase, EC 2.7.8.26
   alpha-Ribazole + Adenosylcobinamide-GDP <=> H+ + GMP + Calomide  (cytosol)
   Genes: cobS [MLAB_RS07640]

17. (S)-4-Amino-5-oxopentanoate 4,5-aminomutase, EC 5.4.3.8
   5-Aminolevulinate <=> L-Glutamate1-semialdehyde  (cytosol)
   Genes: MLAB_RS02765

18. L-glutamate-semialdehyde: NADP+ oxidoreductase(L-glutamyl-tRNA(Glu)-forming), EC 1.2.1.70
   NADPH + H+ + L-Glutamyl-tRNA-Glu <=> NADP + L-Glutamate1-semialdehyde + tRNA-Glu  (cytosol)
   Genes: hemA [MLAB_RS02755]

19. L-Glutamate:tRNA(Glu) ligase (AMP-forming), EC 6.1.1.17, 6.1.1.24
   ATP + L-Glutamate + tRNA-Glu => PPi + AMP + H+ + L-Glutamyl-tRNA-Glu  (cytosol)
   Genes: MLAB_RS03910

20. adenosylcobyric acid synthase (glutamine-hydrolysing), EC 6.3.5.10
   4 H2O + 4 ATP + 4 L-Glutamine + Adenosyl cobyrinate diamide <=> 4 ADP + 4 Phosphate + 4 L-Glutamate + 4 H+ + Adenosylcobyric acid  (cytosol)
   Genes: MLAB_RS05810

21. adenosylcobinamide amidohydrolase, EC 3.5.1.90
   1-Aminopropan-2-ol + Adenosylcobyric acid <=> H2O + Adenosyl cobinamide  (cytosol)
   Genes: MLAB_RS03705 and MLAB_RS08855

22. adenosylcobyric acid:(R)-1-aminopropan-2-ol ligase (ADP-forming), EC 6.3.1.10
   ATP + 1-Aminopropan-2-ol + Adenosylcobyric acid <=> ADP + Phosphate + H+ + Adenosyl cobinamide  (cytosol)
   Genes: cbiB [MLAB_RS00310]

23. Adenosyl cobinamide kinase, EC 2.7.1.156
   ATP + Adenosyl cobinamide => ADP + H+ + Adenosyl cobinamide phosphate  (cytosol)

24. precorrin-8X methylmutase, EC 5.4.1.2, 5.4.99.60
   2 H+ + Cobalt-precorrin 8 <=> Cobyrinate  (cytosol)
   Genes: MLAB_RS05720

25. Nicotinate-nucleotide:dimethylbenzimidazole phospho-D-ribosyltransferase, EC 2.4.2.21
   Nicotinate ribonucleotide + Dimethylbenzimidazole <=> H+ + Niacin + alpha-Ribazole 5'-phosphate  (cytosol)
   Genes: cobT [MLAB_RS07645]

26. alpha-ribazole 5-phosphate phosphatase, EC 3.1.3.73
   H2O + alpha-Ribazole 5'-phosphate => Phosphate + alpha-Ribazole  (cytosol)

27. Precorrin 8X 11,12-methylmutase, EC 5.4.1.2, 5.4.99.61
   3 H+ + Precorrin 8 <=> Hydrogenobyrinate  (cytosol)
   Genes: MLAB_RS05720

28. Protoporphyrinogen-IX:oxygen oxidoreductase, EC 1.3.3.4
   3 O2 + 2 ProtoporphyrinogenIX => 6 H2O + 2 Protoporphyrin  (cytosol)

29. protoheme ferro-lyase (protoporphyrin-forming), EC 4.99.1.1
   Protoporphyrin + Fe2+ => Heme + 2 H+  (cytosol)

30. ATP:cobinamide Cobeta-adenosyltransferase, EC 2.5.1.17
   ATP + H+ + Cobinamide => Triphosphate + Adenosyl cobinamide  (cytosol)

Subsystem: Porphyrin and chlorophyll metabolism